A KEGG organism pathway
Organism: Tianxiuia mixotrophica (Prokaryotes > Bacteria > Clostridia > Tianxiuia)
Derived from the reference map by orthology, which does not show that the pathway is active here.
Only part of this genome's gene assignments is listed here.

[Reactions]
* Propanoyl-CoA <=> Propenoyl-CoA. Electron-transferring flavoprotein + Propanoyl-CoA <=> Reduced electron-transferring flavoprotein + Propenoyl-CoA (R04432, EC 1.3.8.1). Catalysed by butyryl-CoA dehydrogenase: ACQ4KW_07835.

This pathway is beta-Alanine metabolism - Tianxiuia mixotrophica.
KEGG pathway tmix00410
Class: Metabolism > Metabolism of other amino acids
